Peptidoglycan biosynthesis - Polynucleobacter corsicus
KEGG pathway pcos00550
Organism: Polynucleobacter corsicus (Prokaryotes > Bacteria > Betaproteobacteria > Polynucleobacter)
Derived from the reference map by orthology, which does not show that the pathway is active here.
Class: Metabolism > Glycan biosynthesis and metabolism

## Reactions
* UDP-N-acetyl-alpha-D-glucosamine => UDP-N-acetyl-3-(1-carboxyvinyl)-D-glucosamine. Phosphoenolpyruvate + UDP-N-acetyl-alpha-D-glucosamine <=> UDP-N-acetyl-3-(1-carboxyvinyl)-D-glucosamine + Orthophosphate (R00660, EC 2.5.1.7). Catalysed by UDP-N-acetylglucosamine 1-carboxyvinyltransferase: murA (C2747_00560).
* UDP-N-acetyl-3-(1-carboxyvinyl)-D-glucosamine => UDP-N-acetylmuramate. UDP-N-acetylmuramate + NAD+ <=> UDP-N-acetyl-3-(1-carboxyvinyl)-D-glucosamine + NADH + H+ (R03191, EC 1.3.1.98). Catalysed by UDP-N-acetylmuramate dehydrogenase: murB (C2747_01520).
* UDP-N-acetylmuramate => UDP-N-acetylmuramoyl-L-alanine. ATP + UDP-N-acetylmuramate + L-Alanine <=> ADP + Orthophosphate + UDP-N-acetylmuramoyl-L-alanine (R03193, EC 6.3.2.8). Catalysed by UDP-N-acetylmuramate--alanine ligase: C2747_00905.
* UDP-N-acetylmuramoyl-L-alanine => UDP-N-acetylmuramoyl-L-alanyl-D-glutamate. ATP + UDP-N-acetylmuramoyl-L-alanine + D-Glutamate <=> ADP + Orthophosphate + UDP-N-acetylmuramoyl-L-alanyl-D-glutamate (R02783, EC 6.3.2.9). Catalysed by UDP-N-acetylmuramoylalanine--D-glutamate ligase: C2747_00890.
* UDP-N-acetylmuramoyl-L-alanyl-gamma-D-glutamyl-L-lysine + D-Alanyl-D-alanine => UDPMurNAc(oyl-L-Ala-D-gamma-Glu-L-Lys-D-Ala-D-Ala). ATP + UDP-N-acetylmuramoyl-L-alanyl-gamma-D-glutamyl-L-lysine + D-Alanyl-D-alanine <=> ADP + Orthophosphate + UDPMurNAc(oyl-L-Ala-D-gamma-Glu-L-Lys-D-Ala-D-Ala) (R04573, EC 6.3.2.10). Catalysed by UDP-N-acetylmuramoyl-tripeptide--D-alanyl-D-alanine ligase: murF (C2747_00880).
* UDPMurNAc(oyl-L-Ala-D-gamma-Glu-L-Lys-D-Ala-D-Ala) + di-trans,poly-cis-Undecaprenyl phosphate => MurAc(oyl-L-Ala-D-gamma-Glu-L-Lys-D-Ala-D-Ala)-diphospho-undecaprenol. UDPMurNAc(oyl-L-Ala-D-gamma-Glu-L-Lys-D-Ala-D-Ala) + di-trans,poly-cis-Undecaprenyl phosphate <=> UMP + MurAc(oyl-L-Ala-D-gamma-Glu-L-Lys-D-Ala-D-Ala)-diphospho-undecaprenol (R05629, EC 2.7.8.13). Catalysed by phospho-N-acetylmuramoyl-pentapeptide-transferase: C2747_00885.
* MurAc(oyl-L-Ala-D-gamma-Glu-L-Lys-D-Ala-D-Ala)-diphospho-undecaprenol => Undecaprenyl-diphospho-N-acetylmuramoyl-(N-acetylglucosamine)-L-alanyl-gamma-D-glutamyl-L-lysyl-D-alanyl-D-alanine. MurAc(oyl-L-Ala-D-gamma-Glu-L-Lys-D-Ala-D-Ala)-diphospho-undecaprenol + UDP-N-acetyl-alpha-D-glucosamine <=> Undecaprenyl-diphospho-N-acetylmuramoyl-(N-acetylglucosamine)-L-alanyl-gamma-D-glutamyl-L-lysyl-D-alanyl-D-alanine + UDP (R05662, EC 2.4.1.227). Catalysed by UDP-N-acetylglucosamine--N-acetylmuramyl-(pentapeptide) pyrophosphoryl-undecaprenol N-acetylglucosamine transferase: murG (C2747_00900).
* UDP-N-acetylmuramoyl-L-alanyl-D-glutamate => UDP-N-acetylmuramoyl-L-alanyl-gamma-D-glutamyl-meso-2,6-diaminopimelate. ATP + UDP-N-acetylmuramoyl-L-alanyl-D-glutamate + meso-2,6-Diaminoheptanedioate <=> ADP + Orthophosphate + UDP-N-acetylmuramoyl-L-alanyl-gamma-D-glutamyl-meso-2,6-diaminopimelate (R02788, EC 6.3.2.13). Catalysed by UDP-N-acetylmuramoyl-L-alanyl-D-glutamate--2,6-diaminopimelate ligase: C2747_00875.
* UDP-N-acetylmuramoyl-L-alanyl-gamma-D-glutamyl-meso-2,6-diaminopimelate + D-Alanyl-D-alanine => UDP-N-acetylmuramoyl-L-alanyl-D-glutamyl-6-carboxy-L-lysyl-D-alanyl-D-alanine. ATP + UDP-N-acetylmuramoyl-L-alanyl-gamma-D-glutamyl-meso-2,6-diaminopimelate + D-Alanyl-D-alanine <=> ADP + Orthophosphate + UDP-N-acetylmuramoyl-L-alanyl-D-glutamyl-6-carboxy-L-lysyl-D-alanyl-D-alanine (R04617, EC 6.3.2.10). Catalysed by UDP-N-acetylmuramoyl-tripeptide--D-alanyl-D-alanine ligase: murF.
* UDP-N-acetylmuramoyl-L-alanyl-D-glutamyl-6-carboxy-L-lysyl-D-alanyl-D-alanine + di-trans,poly-cis-Undecaprenyl phosphate => Undecaprenyl-diphospho-N-acetylmuramoyl-L-alanyl-D-glutamyl-meso-2,6-diaminopimeloyl-D-alanyl-D-alanine. UDP-N-acetylmuramoyl-L-alanyl-D-glutamyl-6-carboxy-L-lysyl-D-alanyl-D-alanine + di-trans,poly-cis-Undecaprenyl phosphate <=> UMP + Undecaprenyl-diphospho-N-acetylmuramoyl-L-alanyl-D-glutamyl-meso-2,6-diaminopimeloyl-D-alanyl-D-alanine (R05630, EC 2.7.8.13). Catalysed by phospho-N-acetylmuramoyl-pentapeptide-transferase: C2747_00885.
* Undecaprenyl-diphospho-N-acetylmuramoyl-L-alanyl-D-glutamyl-meso-2,6-diaminopimeloyl-D-alanyl-D-alanine => Undecaprenyl-diphospho-N-acetylmuramoyl-(N-acetylglucosamine)-L-alanyl-D-glutamyl-meso-2,6-diaminopimeloyl-D-alanyl-D-alanine. Undecaprenyl-diphospho-N-acetylmuramoyl-L-alanyl-D-glutamyl-meso-2,6-diaminopimeloyl-D-alanyl-D-alanine + UDP-N-acetyl-alpha-D-glucosamine <=> Undecaprenyl-diphospho-N-acetylmuramoyl-(N-acetylglucosamine)-L-alanyl-D-glutamyl-meso-2,6-diaminopimeloyl-D-alanyl-D-alanine + UDP (R05032, EC 2.4.1.227). Catalysed by UDP-N-acetylglucosamine--N-acetylmuramyl-(pentapeptide) pyrophosphoryl-undecaprenol N-acetylglucosamine transferase: murG.
* UDP-N-acetyl-3-(1-carboxyvinyl)-D-glucosamine => UDP-N-acetylmuramate. UDP-N-acetylmuramate + NADP+ <=> UDP-N-acetyl-3-(1-carboxyvinyl)-D-glucosamine + NADPH + H+ (R03192, EC 1.3.1.98). Catalysed by UDP-N-acetylmuramate dehydrogenase: murB.
* D-Alanine <=> D-Alanyl-D-alanine. ATP + 2 D-Alanine <=> ADP + Orthophosphate + D-Alanyl-D-alanine (R01150, EC 6.3.2.4). Catalysed by D-alanine-D-alanine ligase: C2747_00910.
* trans,trans-Farnesyl diphosphate => di-trans,poly-cis-Undecaprenyl diphosphate. trans,trans-Farnesyl diphosphate + 8 Isopentenyl diphosphate <=> di-trans,poly-cis-Undecaprenyl diphosphate + 8 Diphosphate (R06447, EC 2.5.1.31). Catalysed by undecaprenyl diphosphate synthase: C2747_07140.
* di-trans,poly-cis-Undecaprenyl diphosphate => di-trans,poly-cis-Undecaprenyl phosphate. di-trans,poly-cis-Undecaprenyl diphosphate + H2O <=> di-trans,poly-cis-Undecaprenyl phosphate + Orthophosphate (R05627, EC 3.6.1.27). Catalysed by undecaprenyl-diphosphatase: C2747_01345.

## Other genes on the map
* mtgA (C2747_01150): monofunctional biosynthetic peptidoglycan transglycosylase [K03814; EC 2.4.99.28]
* C2747_00495: penicillin-binding protein 1A [K05366; EC 2.4.99.28, 3.4.16.4]
* mrdA (C2747_10135): penicillin-binding protein 2 [K05515; EC 3.4.16.4]
* dacB (C2747_09110): D-alanyl-D-alanine carboxypeptidase/D-alanyl-D-alanine-endopeptidase [K07259; EC 3.4.16.4, 3.4.21.-]
